Mycolic acid biosynthesis - Candidatus Methylopumilus universalis
KEGG pathway muv00074
Organism: Candidatus Methylopumilus universalis (Prokaryotes > Bacteria > Betaproteobacteria > Methylopumilus)
Derived from the reference map by orthology, which does not show that the pathway is active here.
Only part of this genome's gene assignments is listed here.
Class: Metabolism > Lipid metabolism

Mycolic acids are alpha-alkyl, beta-hydroxy long-chain fatty acids, which are essential components of the cell walls of mycobacteria and related bacteria such as Nocardia and Rhodococcus. The structures of mycolic acids are composed of a meromycolic chain and an alpha-branch. Functional groups and carbon chain lengths vary depending on the genus, species and strain levels of bacteria. Corynebacteria also synthesize mycolic acids, called corynomycolic acids, which are shorter and less modified than mycobacterial mycolic acids. In mycobacteria, the biosynthetic pathway starts with de novo synthesis and elongation of fatty acids by FAS I and FAS II, respectively. FAS II products undergo further elongation, desaturation and modification to produce meromycolic acids, while carboxylation of very-long-chain acyl-CoA further elongated by FAS I yields carboxyacyl-CoA (alpha-branch). Mycolic beta-ketoester formed by condensation of the activated meromycolic chain and the carboxylated acyl chain, upon reduction, leads to the mature mycolate, TMM (trehalose monomycolate). Mycolyltransferase (Ag85) then catalyzes the transfer of a mycolate from TMM to the cell wall arabinogalactan and to other TMMs to form mAGP and TDM (trehalose dimycolate), respectively.

Reactions:
* Malonyl-CoA + Acyl-carrier protein => Malonyl-[acyl-carrier protein]. Malonyl-CoA + Acyl-carrier protein <=> CoA + Malonyl-[acyl-carrier protein] (R01626, EC 2.3.1.39). Catalysed by [acyl-carrier-protein] S-malonyltransferase: fabD (FIT94_03500).
